A KEGG organism pathway
Organism: Andreesenella acetica (Prokaryotes > Bacteria > Clostridia > Andreesenella)
Genes are placed on KEGG's reference pathway by orthology. The organism may not use every step.

Genes
- CACET_c32840: 5-formyltetrahydrofolate cyclo-ligase [K01934; EC 6.3.3.2]
- glyA1 (CACET_c17460): serine hydroxymethyltransferase GlyA [K00600; EC 2.1.2.1]
- glyA2 (CACET_c38010): serine hydroxymethyltransferase GlyA [K00600; EC 2.1.2.1]
- metH1 (CACET_c06340): 5-methyltetrahydrofolate--homocysteine cobalamin methyltransferase MetH [K00548; EC 2.1.1.13]

The pathway described above: Folate transport and metabolism - Andreesenella acetica
KEGG pathway cace04981
Class: Organismal Systems > Digestive system
